# signalling > phosphinositides;lipid metabolism > lipid degradation > lysophospholipases > phosphoinositide phospholipase C;PS

Organism: Chlamydomonas reinhardtii
Source: MapMan bin assignment (MapMan 3, JGI v5.5)

signalling > phosphinositides;lipid metabolism > lipid degradation > lysophospholipases > phosphoinositide phospholipase C;PS > lightreaction (1):
CHLRE_09g388750v5

Parent bin: signalling > phosphinositides;lipid metabolism > lipid degradation > lysophospholipases
Child terms with annotated genes: signalling > phosphinositides;lipid metabolism > lipid degradation > lysophospholipases > phosphoinositide phospholipase C;PS > lightreaction (1)
